MapMan bin: Cell cycle organisation > cytokinesis > cell-plate formation > SNARE cell-plate vesicle fusion complex
Species: Marchantia polymorpha
Database: MapMan bin assignment (PLAZA 5.0)
Identifier: 13.4.2.3
Parent bin: Cell cycle organisation > cytokinesis > cell-plate formation
Child terms with annotated genes: Cell cycle organisation > cytokinesis > cell-plate formation > SNARE cell-plate vesicle fusion complex > Qc-SNARE component SYP71 (2); Cell cycle organisation > cytokinesis > cell-plate formation > SNARE cell-plate vesicle fusion complex > R-SNARE component VAMP721/VAMP722 (2)

Cell cycle organisation > cytokinesis > cell-plate formation > SNARE cell-plate vesicle fusion complex > Qc-SNARE component SYP71 (2):
- Mapoly0001s0062
- Mapoly0014s0021

Cell cycle organisation > cytokinesis > cell-plate formation > SNARE cell-plate vesicle fusion complex > R-SNARE component VAMP721/VAMP722 (2):
Mapoly0008s0223, Mapoly0076s0053
